One subsystem of EMBL GEMs Streptomyces hokutonensis R1 NS 10, a genome-scale metabolic model of Streptomyces hokutonensis R1 NS 10: 8 reactions and 1 gene.
The model file names no subsystems; reactions are grouped by the subsystem or pathway that their identifiers have in BiGG, VMH, KEGG or MetaCyc, so a group may be only a fragment of its pathway.

1. FMN dependent monooxygenase  ethanesulfonate
   O2 + Ethanesulfonate + Flavin mononucleotide reduced => Acetaldehyde + FMN + H+ + H2O + Sulfite  (cytosol)
   Genes: WP_019069359.1

2. Sulfite reductase  NADPH2, EC 1.8.1.2
   4 H+ + 3 NADPH + Sulfite => 3 H2O + Hydrogen sulfide + 3 NADP+  (cytosol)

3. FmnRD dependent monooxygenase  methanesulfonate
   Methanesulfonate + O2 + Flavin mononucleotide reduced => Formaldehyde + FMN + H+ + H2O + Sulfite  (cytosol)
   Genes: WP_019069359.1

4. FMN dependent monooxygenase  butanesulfonate
   O2 + Butanesulfonate + Flavin mononucleotide reduced => Butanal + FMN + H+ + H2O + Sulfite  (cytosol)
   Genes: WP_019069359.1

5. FMN dependent monooxygenase  hexanesulfonate
   O2 + Flavin mononucleotide reduced + Hexanesulfonate => FMN + H+ + H2O + Sulfite + Hexanal  (cytosol)
   Genes: WP_019069359.1

6. FMN dependent monooxygenase  taurine
   O2 + Taurine + Flavin mononucleotide reduced => FMN + H+ + H2O + Sulfite + Aminoacetaldehyde  (cytosol)
   Genes: WP_019069359.1

7. FMN dependent monooxygenase  sulfoacetate
   O2 + Flavin mononucleotide reduced + Sulfoacetate => FMN + Glyoxylate + H+ + H2O + Sulfite  (cytosol)
   Genes: WP_019069359.1

8. FMN dependent monooxygenase  isethionate
   O2 + Flavin mononucleotide reduced + Isethionate => FMN + Glycolaldehyde + H+ + H2O + Sulfite  (cytosol)
   Genes: WP_019069359.1

Subsystem: Phosphate and sulfur